A KEGG organism pathway
Organism: Paraburkholderia graminis (Prokaryotes > Bacteria > Betaproteobacteria > Paraburkholderia)
Genes are placed on KEGG's reference pathway by orthology. The organism may not use every step.

Reaction sequence 1:
1. 5-Phospho-alpha-D-ribose 1-diphosphate + L-Glutamine => 5-Phosphoribosylamine. 5-Phosphoribosylamine + Diphosphate + L-Glutamate <=> L-Glutamine + 5-Phospho-alpha-D-ribose 1-diphosphate + H2O (R01072, EC 2.4.2.14). Catalysed by amidophosphoribosyltransferase: CUJ91_30825.
2. 5-Phosphoribosylamine => 5'-Phosphoribosylglycinamide. ATP + 5-Phosphoribosylamine + Glycine <=> ADP + Orthophosphate + 5'-Phosphoribosylglycinamide (R04144, EC 6.3.4.13). Catalysed by phosphoribosylamine---glycine ligase: CUJ91_04860, CUJ91_05645.
3. 5'-Phosphoribosylglycinamide => 5'-Phosphoribosyl-N-formylglycinamide. 10-Formyltetrahydrofolate + 5'-Phosphoribosylglycinamide <=> Tetrahydrofolate + 5'-Phosphoribosyl-N-formylglycinamide (R04325, EC 2.1.2.2). Catalysed by phosphoribosylglycinamide formyltransferase 1: CUJ91_14180. Alternatively: Formate + ATP + 5'-Phosphoribosylglycinamide <=> ADP + Orthophosphate + 5'-Phosphoribosyl-N-formylglycinamide (R06974, EC 6.3.1.21). Catalysed by phosphoribosylglycinamide formyltransferase 2: CUJ91_05100.
4. 5'-Phosphoribosyl-N-formylglycinamide => 2-(Formamido)-N1-(5'-phosphoribosyl)acetamidine. ATP + 5'-Phosphoribosyl-N-formylglycinamide + L-Glutamine + H2O <=> ADP + Orthophosphate + 2-(Formamido)-N1-(5'-phosphoribosyl)acetamidine + L-Glutamate (R04463, EC 6.3.5.3). Catalysed by phosphoribosylformylglycinamidine synthase: CUJ91_08565.
5. 2-(Formamido)-N1-(5'-phosphoribosyl)acetamidine => Aminoimidazole ribotide. ATP + 2-(Formamido)-N1-(5'-phosphoribosyl)acetamidine <=> ADP + Orthophosphate + Aminoimidazole ribotide (R04208, EC 6.3.3.1). Catalysed by phosphoribosylformylglycinamidine cyclo-ligase: CUJ91_02695.
6. Aminoimidazole ribotide => 5-Carboxyamino-1-(5-phospho-D-ribosyl)imidazole. ATP + Aminoimidazole ribotide + HCO3- <=> ADP + Orthophosphate + 5-Carboxyamino-1-(5-phospho-D-ribosyl)imidazole (R07404, EC 6.3.4.18). Catalysed by 5-(carboxyamino)imidazole ribonucleotide synthase: CUJ91_14765.
7. 5-Carboxyamino-1-(5-phospho-D-ribosyl)imidazole <=> 1-(5-Phospho-D-ribosyl)-5-amino-4-imidazolecarboxylate (R07405, EC 5.4.99.18). Catalysed by 5-(carboxyamino)imidazole ribonucleotide mutase: purE (CUJ91_14770).
8. 1-(5-Phospho-D-ribosyl)-5-amino-4-imidazolecarboxylate <=> 1-(5'-Phosphoribosyl)-5-amino-4-(N-succinocarboxamide)-imidazole. ATP + 1-(5-Phospho-D-ribosyl)-5-amino-4-imidazolecarboxylate + L-Aspartate <=> ADP + Orthophosphate + 1-(5'-Phosphoribosyl)-5-amino-4-(N-succinocarboxamide)-imidazole (R04591, EC 6.3.2.6). Catalysed by phosphoribosylaminoimidazole-succinocarboxamide synthase: CUJ91_14775.
9. 1-(5'-Phosphoribosyl)-5-amino-4-(N-succinocarboxamide)-imidazole <=> 1-(5'-Phosphoribosyl)-5-amino-4-imidazolecarboxamide. 1-(5'-Phosphoribosyl)-5-amino-4-(N-succinocarboxamide)-imidazole <=> Fumarate + 1-(5'-Phosphoribosyl)-5-amino-4-imidazolecarboxamide (R04559, EC 4.3.2.2). Catalysed by adenylosuccinate lyase: CUJ91_15210.
10. 1-(5'-Phosphoribosyl)-5-amino-4-imidazolecarboxamide => 1-(5'-Phosphoribosyl)-5-formamido-4-imidazolecarboxamide. 10-Formyltetrahydrofolate + 1-(5'-Phosphoribosyl)-5-amino-4-imidazolecarboxamide <=> Tetrahydrofolate + 1-(5'-Phosphoribosyl)-5-formamido-4-imidazolecarboxamide (R04560, EC 2.1.2.3). Catalysed by phosphoribosylaminoimidazolecarboxamide formyltransferase / IMP cyclohydrolase: purH (CUJ91_15095).
11. 1-(5'-Phosphoribosyl)-5-formamido-4-imidazolecarboxamide <=> IMP. IMP + H2O <=> 1-(5'-Phosphoribosyl)-5-formamido-4-imidazolecarboxamide (R01127, EC 3.5.4.10). Catalysed by phosphoribosylaminoimidazolecarboxamide formyltransferase / IMP cyclohydrolase: purH.

Reaction sequence 2 (genes listed for only part of it):
1. AMP => IMP. Reaction R00181. No gene is listed for this step.
2. IMP => Inosine. IMP + H2O <=> Inosine + Orthophosphate (R01126, EC 3.1.3.5). Catalysed by 5'-nucleotidase: CUJ91_02145; 5'/3'-nucleotidase: CUJ91_08145.
3. From the substrate of step 1: AMP => Adenosine. AMP + H2O <=> Adenosine + Orthophosphate (R00183, EC 3.1.3.5). Catalysed by 5'-nucleotidase: CUJ91_02145; 5'/3'-nucleotidase: CUJ91_08145.
4. Adenosine => Inosine. Adenosine + H2O <=> Inosine + Ammonia (R01560, EC 3.5.4.4). Catalysed by purine-nucleoside/S-methyl-5'-thioadenosine phosphorylase / adenosine deaminase: CUJ91_08185.
5. Inosine <=> Hypoxanthine. Inosine + Orthophosphate <=> Hypoxanthine + alpha-D-Ribose 1-phosphate (R01863, EC 2.4.2.1). Catalysed by purine-nucleoside/S-methyl-5'-thioadenosine phosphorylase / adenosine deaminase: CUJ91_08185; purine/pyrimidine-nucleoside phosphorylase: CUJ91_18540.
6. Hypoxanthine => Xanthine. Hypoxanthine + NAD+ + H2O <=> Xanthine + NADH + H+ (R01768, EC 1.17.1.4). Catalysed by xanthine dehydrogenase YagR molybdenum-binding subunit: CUJ91_19585, CUJ91_23215; xanthine dehydrogenase YagS FAD-binding subunit: CUJ91_19590, CUJ91_23210; xanthine dehydrogenase small subunit: xdhA (CUJ91_02910), xdhA (CUJ91_13600); xanthine dehydrogenase large subunit: xdhB (CUJ91_02915), xdhB (CUJ91_13605); xanthine dehydrogenase YagT iron-sulfur-binding subunit: CUJ91_19595, CUJ91_23205.
7. Xanthine => Urate. Xanthine + NAD+ + H2O <=> Urate + NADH + H+ (R02103, EC 1.17.1.4). Catalysed by xanthine dehydrogenase YagR molybdenum-binding subunit: CUJ91_19585, CUJ91_23215; xanthine dehydrogenase YagS FAD-binding subunit: CUJ91_19590, CUJ91_23210; xanthine dehydrogenase small subunit: xdhA; xanthine dehydrogenase large subunit: xdhB; xanthine dehydrogenase YagT iron-sulfur-binding subunit: CUJ91_19595, CUJ91_23205.

Reaction sequence 3:
1. IMP => Xanthosine 5'-phosphate. IMP + NAD+ + H2O <=> Xanthosine 5'-phosphate + NADH + H+ (R01130, EC 1.1.1.205). Catalysed by IMP dehydrogenase: CUJ91_10135.
2. Xanthosine 5'-phosphate => GMP. ATP + Xanthosine 5'-phosphate + Ammonia <=> AMP + Diphosphate + GMP (R01230, EC 6.3.5.2). Catalysed by GMP synthase (glutamine-hydrolysing): guaA (CUJ91_10120), CUJ91_17945. Alternatively: ATP + Xanthosine 5'-phosphate + L-Glutamine + H2O <=> AMP + Diphosphate + GMP + L-Glutamate (R01231, EC 6.3.5.2). Catalysed by GMP synthase (glutamine-hydrolysing): guaA, CUJ91_17945.
3. GMP <=> GDP. ATP + GMP <=> ADP + GDP (R00332, EC 2.7.4.8). Catalysed by guanylate kinase: CUJ91_13820.
4. GDP <=> GTP. ATP + GDP <=> ADP + GTP (R00330, EC 2.7.4.6). Catalysed by nucleoside-diphosphate kinase: CUJ91_11455.

Reaction sequence 4:
1. IMP => N6-(1,2-Dicarboxyethyl)-AMP. GTP + IMP + L-Aspartate <=> GDP + Orthophosphate + N6-(1,2-Dicarboxyethyl)-AMP (R01135, EC 6.3.4.4). Catalysed by adenylosuccinate synthase: CUJ91_11385.
2. N6-(1,2-Dicarboxyethyl)-AMP => AMP. N6-(1,2-Dicarboxyethyl)-AMP <=> Fumarate + AMP (R01083, EC 4.3.2.2). Catalysed by adenylosuccinate lyase: CUJ91_15210.
3. AMP <=> ADP. ATP + AMP <=> 2 ADP (R00127, EC 2.7.4.3). Catalysed by adenylate kinase: CUJ91_14390.
4. ADP <=> ATP. ATP + NDP <=> ADP + Nucleoside triphosphate (R00331, EC 2.7.4.6). Catalysed by nucleoside-diphosphate kinase: CUJ91_11455.

Reaction sequence 5:
1. ADP => dADP. dADP + Thioredoxin disulfide + H2O <=> Thioredoxin + ADP (R02017, EC 1.17.4.1). Catalysed by ribonucleoside-diphosphate reductase alpha chain: CUJ91_15535, CUJ91_25510; ribonucleoside-diphosphate reductase beta chain: CUJ91_15530.
2. dADP <=> dATP. ATP + dADP <=> ADP + dATP (R01137, EC 2.7.4.6). Catalysed by nucleoside-diphosphate kinase: CUJ91_11455.
3. New starting compound: GDP => dGDP. dGDP + Thioredoxin disulfide + H2O <=> GDP + Thioredoxin (R02019, EC 1.17.4.1). Catalysed by ribonucleoside-diphosphate reductase alpha chain: CUJ91_15535, CUJ91_25510; ribonucleoside-diphosphate reductase beta chain: CUJ91_15530.
4. dGDP <=> dGTP. ATP + dGDP <=> ADP + dGTP (R01857, EC 2.7.4.6). Catalysed by nucleoside-diphosphate kinase: CUJ91_11455.
5. New starting compound: CDP => dCDP. dCDP + Thioredoxin disulfide + H2O <=> Thioredoxin + CDP (R02024, EC 1.17.4.1). Catalysed by ribonucleoside-diphosphate reductase alpha chain: CUJ91_15535, CUJ91_25510; ribonucleoside-diphosphate reductase beta chain: CUJ91_15530.
6. dCDP => dCTP. ATP + dCDP <=> ADP + dCTP (R02326, EC 2.7.4.6). Catalysed by nucleoside-diphosphate kinase: CUJ91_11455.
7. New starting compound: UDP => dUDP. dUDP + Thioredoxin disulfide + H2O <=> Thioredoxin + UDP (R02018, EC 1.17.4.1). Catalysed by ribonucleoside-diphosphate reductase alpha chain: CUJ91_15535, CUJ91_25510; ribonucleoside-diphosphate reductase beta chain: CUJ91_15530.
8. dUDP => dUTP. ATP + dUDP <=> ADP + dUTP (R02331, EC 2.7.4.6). Catalysed by nucleoside-diphosphate kinase: CUJ91_11455.

Reaction sequence 6:
1. GMP => Guanosine. GMP + H2O <=> Guanosine + Orthophosphate (R01227, EC 3.1.3.5). Catalysed by 5'-nucleotidase: CUJ91_02145; 5'/3'-nucleotidase: CUJ91_08145.
2. Guanosine <=> Guanine. Guanosine + Orthophosphate <=> Guanine + alpha-D-Ribose 1-phosphate (R02147, EC 2.4.2.1). Catalysed by purine-nucleoside/S-methyl-5'-thioadenosine phosphorylase / adenosine deaminase: CUJ91_08185; purine/pyrimidine-nucleoside phosphorylase: CUJ91_18540.
3. Guanine => Xanthine. Guanine + H2O <=> Xanthine + Ammonia (R01676, EC 3.5.4.3). Catalysed by guanine deaminase: guaD (CUJ91_13620).
4. Xanthine => Urate. Reaction R02103 (CUJ91_19585, CUJ91_23215, CUJ91_19590, CUJ91_23210, xdhA, xdhB, CUJ91_19595, CUJ91_23205), as in step 7 of reaction sequence 2.

Reaction sequence 7 (genes listed for only part of it):
1. Xanthine => Urate. Reaction R02103 (CUJ91_19585, CUJ91_23215, CUJ91_19590, CUJ91_23210, xdhA, xdhB, CUJ91_19595, CUJ91_23205), as in step 7 of reaction sequence 2.
2. Urate => 5-Hydroxyisourate. Reaction R02106 or R09514. No gene is listed for this step.
3. 5-Hydroxyisourate => 5-Hydroxy-2-oxo-4-ureido-2,5-dihydro-1H-imidazole-5-carboxylate. 5-Hydroxyisourate + H2O <=> 5-Hydroxy-2-oxo-4-ureido-2,5-dihydro-1H-imidazole-5-carboxylate (R06601, EC 3.5.2.17). Catalysed by 5-hydroxyisourate hydrolase: uraH (CUJ91_09735).
4. 5-Hydroxy-2-oxo-4-ureido-2,5-dihydro-1H-imidazole-5-carboxylate => (S)-Allantoin. 5-Hydroxy-2-oxo-4-ureido-2,5-dihydro-1H-imidazole-5-carboxylate <=> (S)-Allantoin + CO2 (R06604, EC 4.1.1.97). Catalysed by 2-oxo-4-hydroxy-4-carboxy-5-ureidoimidazoline decarboxylase: uraD (CUJ91_09755).
5. (S)-Allantoin <=> Allantoate. (S)-Allantoin + H2O <=> Allantoate (R02425, EC 3.5.2.5). Catalysed by allantoinase: CUJ91_31875; allantoinase: CUJ91_09760.
6. Allantoate <=> Urea. Allantoate + H2O <=> (S)-Ureidoglycolate + Urea (R02422, EC 3.5.3.4). Catalysed by allantoicase: alc (CUJ91_09750), alc (CUJ91_15305).

Further reactions:
D-Ribose 5-phosphate => 5-Phospho-alpha-D-ribose 1-diphosphate. ATP + D-Ribose 5-phosphate <=> AMP + 5-Phospho-alpha-D-ribose 1-diphosphate (R01049, EC 2.7.6.1). Catalysed by ribose-phosphate pyrophosphokinase: CUJ91_01870.
1-(5'-Phosphoribosyl)-5-amino-4-imidazolecarboxamide <=> 5-Amino-4-imidazolecarboxyamide. 1-(5'-Phosphoribosyl)-5-amino-4-imidazolecarboxamide + Diphosphate <=> 5-Amino-4-imidazolecarboxyamide + 5-Phospho-alpha-D-ribose 1-diphosphate (R04378, EC 2.4.2.7). Catalysed by adenine phosphoribosyltransferase: CUJ91_01965.
AMP => Adenine. AMP + H2O <=> Adenine + D-Ribose 5-phosphate (R00182, EC 3.2.2.4). Catalysed by AMP nucleosidase: CUJ91_30980.
Adenine => Hypoxanthine. Adenine + H2O <=> Hypoxanthine + Ammonia (R01244, EC 3.5.4.2). Catalysed by adenine deaminase: CUJ91_13615.
Hypoxanthine => IMP. IMP + Diphosphate <=> Hypoxanthine + 5-Phospho-alpha-D-ribose 1-diphosphate (R01132, EC 2.4.2.8). Catalysed by hypoxanthine phosphoribosyltransferase: CUJ91_15560.
dAMP <=> dADP. ATP + dAMP <=> ADP + dADP (R01547, EC 2.7.4.3). Catalysed by adenylate kinase: CUJ91_14390.
dAMP <=> Deoxyadenosine. dAMP + H2O <=> Deoxyadenosine + Orthophosphate (R02088, EC 3.1.3.5). Catalysed by 5'-nucleotidase: CUJ91_02145; 5'/3'-nucleotidase: CUJ91_08145.
AMP <=> Adenine. AMP + Diphosphate <=> Adenine + 5-Phospho-alpha-D-ribose 1-diphosphate (R00190, EC 2.4.2.7). Catalysed by adenine phosphoribosyltransferase: CUJ91_01965.
Adenosine <=> AMP. ATP + Adenosine <=> ADP + AMP (R00185, EC 2.7.1.20). Catalysed by adenosine kinase: CUJ91_15510.
Adenosine <=> Adenine. Adenosine + Orthophosphate <=> Adenine + alpha-D-Ribose 1-phosphate (R01561, EC 2.4.2.1). Catalysed by purine-nucleoside/S-methyl-5'-thioadenosine phosphorylase / adenosine deaminase: CUJ91_08185; purine/pyrimidine-nucleoside phosphorylase: CUJ91_18540.
Xanthine => Xanthosine 5'-phosphate. Xanthosine 5'-phosphate + Diphosphate <=> Xanthine + 5-Phospho-alpha-D-ribose 1-diphosphate (R02142, EC 2.4.2.8). Catalysed by hypoxanthine phosphoribosyltransferase: CUJ91_15560.
Xanthosine 5'-phosphate => Xanthosine. Xanthosine 5'-phosphate + H2O <=> Xanthosine + Orthophosphate (R02719, EC 3.1.3.5). Catalysed by 5'-nucleotidase: CUJ91_02145; 5'/3'-nucleotidase: CUJ91_08145.
Xanthosine <=> Xanthine. Xanthosine + Orthophosphate <=> Xanthine + alpha-D-Ribose 1-phosphate (R02297, EC 2.4.2.1). Catalysed by purine/pyrimidine-nucleoside phosphorylase: CUJ91_18540.
(S)-Allantoin <=> (R)(-)-Allantoin (R03925, EC 5.1.99.3). Catalysed by allantoin racemase: CUJ91_09765.
(S)-Ureidoglycolate <=> Urea + Glyoxylate. (S)-Ureidoglycolate <=> Glyoxylate + Urea (R00776, EC 4.3.2.3). Catalysed by ureidoglycolate lyase: CUJ91_09745, CUJ91_15300.
Urea => HCO3- + Ammonia. Urea + 2 H2O <=> HCO3- + 2 Ammonia (R13420, EC 3.5.1.5). Catalysed by urease subunit alpha: ureC (CUJ91_03690); urease subunit beta: CUJ91_03695; urease subunit gamma: ureA (CUJ91_03700).
Oxamate => Oxalate + Ammonia. Oxamate + H2O <=> Oxalate + Ammonia (R11617, EC 3.5.1.126). Catalysed by oxamate amidohydrolase: CUJ91_05540.
ADP => P1,P4-Bis(5'-adenosyl)tetraphosphate. ADP + ATP <=> Orthophosphate + P1,P4-Bis(5'-adenosyl)tetraphosphate (R00126, EC 2.7.7.53). Catalysed by sulfate adenylyltransferase (ADP) / ATP adenylyltransferase: CUJ91_21600.
P1,P4-Bis(5'-adenosyl)tetraphosphate => ADP. P1,P4-Bis(5'-adenosyl)tetraphosphate + H2O <=> 2 ADP (R00125, EC 3.6.1.41). Catalysed by bis(5'-nucleosyl)-tetraphosphatase (symmetrical): CUJ91_03360.
3',5'-Cyclic AMP => AMP. 3',5'-Cyclic AMP + H2O <=> AMP (R00191, EC 3.1.4.53). Catalysed by 3',5'-cyclic-AMP phosphodiesterase: CUJ91_11945.
Guanine => GMP. GMP + Diphosphate <=> Guanine + 5-Phospho-alpha-D-ribose 1-diphosphate (R01229, EC 2.4.2.8). Catalysed by hypoxanthine phosphoribosyltransferase: CUJ91_15560.
dGTP => dGMP. dGTP + H2O <=> dGMP + Diphosphate (R01855, EC 3.6.1.-). Catalysed by XTP/dITP diphosphohydrolase: rdgB (CUJ91_13835).
dGMP <=> Deoxyguanosine. dGMP + H2O <=> Deoxyguanosine + Orthophosphate (R01968, EC 3.1.3.5). Catalysed by 5'-nucleotidase: CUJ91_02145; 5'/3'-nucleotidase: CUJ91_08145.
dGMP <=> dGDP. ATP + dGMP <=> ADP + dGDP (R02090, EC 2.7.4.8). Catalysed by guanylate kinase: CUJ91_13820.
N6-Succino-2-amino-2'-deoxyadenylate => dZMP. N6-Succino-2-amino-2'-deoxyadenylate <=> dZMP + Fumarate (R12851, EC 4.3.2.2). Catalysed by adenylosuccinate lyase: CUJ91_15210.
dZMP => dZDP. dZMP + ATP <=> dZDP + ADP (R12852, EC 2.7.4.8). Catalysed by guanylate kinase: CUJ91_13820.
dZDP => dZTP. dZDP + ATP <=> dZTP + ADP (R12853, EC 2.7.4.6). Catalysed by nucleoside-diphosphate kinase: CUJ91_11455.
dGTP => Deoxyguanosine. dGTP + H2O <=> Deoxyguanosine + Triphosphate (R01856, EC 3.1.5.1). Catalysed by dGTPase: CUJ91_16365.
GTP => Guanosine 3'-diphosphate 5'-triphosphate. ATP + GTP <=> AMP + Guanosine 3'-diphosphate 5'-triphosphate (R00429, EC 2.7.6.5). Catalysed by GTP pyrophosphokinase: CUJ91_12285; GTP diphosphokinase / guanosine-3',5'-bis(diphosphate) 3'-diphosphatase: CUJ91_13810.
Guanosine 3'-diphosphate 5'-triphosphate <=> Guanosine 3',5'-bis(diphosphate). Guanosine 3'-diphosphate 5'-triphosphate + H2O <=> Guanosine 3',5'-bis(diphosphate) + Orthophosphate (R03409, EC 3.6.1.11, 3.6.1.40). Catalysed by exopolyphosphatase / guanosine-5'-triphosphate,3'-diphosphate pyrophosphatase: ppx (CUJ91_12670).
Guanosine 3',5'-bis(diphosphate) <=> GDP. Guanosine 3',5'-bis(diphosphate) + H2O <=> GDP + Diphosphate (R00336, EC 3.1.7.2). Catalysed by GTP diphosphokinase / guanosine-3',5'-bis(diphosphate) 3'-diphosphatase: CUJ91_13810.
IDP <=> ITP. ATP + IDP <=> ADP + ITP (R00722, EC 2.7.4.6). Catalysed by nucleoside-diphosphate kinase: CUJ91_11455.
ITP => IMP. ITP + H2O <=> IMP + Diphosphate (R00720, EC 3.6.1.66). Catalysed by XTP/dITP diphosphohydrolase: rdgB.
ADP-ribose => D-Ribose 5-phosphate. ADP-ribose + H2O <=> AMP + D-Ribose 5-phosphate (R01054, EC 3.6.1.13, 3.6.1.-). Catalysed by ADP-ribose diphosphatase: CUJ91_05950.
alpha-D-Ribose 1-phosphate <=> D-Ribose 5-phosphate (R01057, EC 5.4.2.2). Catalysed by phosphomannomutase / phosphoglucomutase: CUJ91_03655.
XTP => Xanthosine 5'-phosphate. XTP + H2O <=> Xanthosine 5'-phosphate + Diphosphate (R02720, EC 3.6.1.66). Catalysed by XTP/dITP diphosphohydrolase: rdgB.
dIDP <=> dITP. ATP + dIDP <=> ADP + dITP (R03530, EC 2.7.4.6). Catalysed by nucleoside-diphosphate kinase: CUJ91_11455.
dITP => 2'-Deoxyinosine 5'-phosphate. dITP + H2O <=> 2'-Deoxyinosine 5'-phosphate + Diphosphate (R03531, EC 3.6.1.66). Catalysed by XTP/dITP diphosphohydrolase: rdgB.
3'-AMP => Adenosine. 3'-AMP + H2O <=> Adenosine + Orthophosphate (R01562, EC 3.1.3.6). Catalysed by 5'/3'-nucleotidase: CUJ91_08145.
Guanosine 3'-phosphate => Guanosine. Guanosine 3'-phosphate + H2O <=> Guanosine + Orthophosphate (R02148, EC 3.1.3.6). Catalysed by 5'/3'-nucleotidase: CUJ91_08145.
Sulfate => Adenylyl sulfate. ATP + Sulfate <=> Diphosphate + Adenylyl sulfate (R00529, EC 2.7.7.4). Catalysed by sulfate adenylyltransferase subunit 1: CUJ91_03840; sulfate adenylyltransferase subunit 2: CUJ91_03835.
Adenylyl sulfate => 3'-Phosphoadenylyl sulfate. ATP + Adenylyl sulfate <=> ADP + 3'-Phosphoadenylyl sulfate (R00509, EC 2.7.1.25). Catalysed by adenylylsulfate kinase: cysC (CUJ91_03305).
Adenylyl sulfate => P1,P4-Bis(5'-adenosyl)tetraphosphate. Adenylyl sulfate + ATP <=> Sulfate + P1,P4-Bis(5'-adenosyl)tetraphosphate (R01618, EC 2.7.7.53). Catalysed by sulfate adenylyltransferase (ADP) / ATP adenylyltransferase: CUJ91_21600.

Name of this pathway: Purine metabolism - Paraburkholderia graminis
KEGG pathway pgp00230
Class: Metabolism > Nucleotide metabolism

Modules complete in this genome:
De novo purine biosynthesis, PRPP + glutamine => IMP (M00048)
Adenine ribonucleotide biosynthesis, IMP => ADP,ATP (M00049)
Guanine ribonucleotide biosynthesis, IMP => GDP,GTP (M00050)
Deoxyribonucleotide biosynthesis, ADP/GDP/CDP/UDP => dATP/dGTP/dCTP/dUTP (M00053)
PRPP biosynthesis, ribose-5P => PRPP (M00005)
Guanine ribonucleotide degradation, GMP => Urate (M00959)
Adenine ribonucleotide degradation, AMP => Urate (M00958)
